One carbon pool by folate - Dyadobacter sandarakinus
KEGG pathway dsn00670
Organism: Dyadobacter sandarakinus (Prokaryotes > Bacteria > Bacteroidota > Dyadobacter)
Derived from the reference map by orthology, which does not show that the pathway is active here.
Only part of this genome's gene assignments is listed here.
Class: Metabolism > Metabolism of cofactors and vitamins

[C1-unit interconversion, prokaryotes (module M00140, partly present)]
(1) Tetrahydrofolate <=> 5,10-Methylenetetrahydrofolate. 5,10-Methylenetetrahydrofolate + Glycine + H2O <=> Tetrahydrofolate + L-Serine (R00945, EC 2.1.2.1). Catalysed by glycine hydroxymethyltransferase: HWI92_18890.
(2) 5,10-Methylenetetrahydrofolate <=> 5,10-Methenyltetrahydrofolate. 5,10-Methylenetetrahydrofolate + NADP+ <=> 5,10-Methenyltetrahydrofolate + NADPH (R01220, EC 1.5.1.5). Catalysed by methylenetetrahydrofolate dehydrogenase (NADP+) / methenyltetrahydrofolate cyclohydrolase: HWI92_02830.
(3) 5,10-Methenyltetrahydrofolate <=> 10-Formyltetrahydrofolate. 5,10-Methenyltetrahydrofolate + H2O <=> 10-Formyltetrahydrofolate + H+ (R01655, EC 3.5.4.9). Catalysed by methylenetetrahydrofolate dehydrogenase (NADP+) / methenyltetrahydrofolate cyclohydrolase: HWI92_02830.
(4) 10-Formyltetrahydrofolate <=> Tetrahydrofolate. Reaction R00943.

[Methionine degradation (module M00035, partly present)]
(1) L-Methionine => S-Adenosyl-L-methionine. Orthophosphate + Diphosphate + S-Adenosyl-L-methionine <=> ATP + L-Methionine + H2O (R00177, EC 2.5.1.6). Catalysed by S-adenosylmethionine synthetase: HWI92_15125.
(2) S-Adenosyl-L-methionine => S-Adenosyl-L-homocysteine. S-Adenosyl-L-methionine + DNA cytosine <=> S-Adenosyl-L-homocysteine + 5-Methylcytosine in DNA (R04858, EC 2.1.1.37). Catalysed by DNA (cytosine-5)-methyltransferase 1: HWI92_17720.
(3) S-Adenosyl-L-homocysteine => L-Homocysteine. S-Adenosyl-L-homocysteine + H2O <=> Adenosine + L-Homocysteine (R00192, EC 3.13.2.1). Catalysed by adenosylhomocysteinase: HWI92_15290.
(4) L-Serine + L-Homocysteine => L-Cystathionine. Reaction R01290.

[Further reactions]
  5-Methyltetrahydrofolate <=> Tetrahydrofolate. 5-Methyltetrahydrofolate + L-Homocysteine <=> Tetrahydrofolate + L-Methionine (R00946, EC 2.1.1.13). Catalysed by 5-methyltetrahydrofolate--homocysteine methyltransferase: metH (HWI92_23620).
  Tetrahydrofolate <=> 5,10-Methylenetetrahydrofolate. [Protein]-S8-aminomethyldihydrolipoyllysine + Tetrahydrofolate <=> Dihydrolipoylprotein + 5,10-Methylenetetrahydrofolate + Ammonia (R04125, EC 2.1.2.10). Catalysed by glycine cleavage system T protein (aminomethyltransferase): gcvT (HWI92_22550).
  5,10-Methylenetetrahydrofolate <=> Dihydrofolate. dUMP + 5,10-Methylenetetrahydrofolate <=> Dihydrofolate + dTMP (R02101, EC 2.1.1.45). Catalysed by thymidylate synthase: HWI92_12990.
  Dihydrofolate <=> Tetrahydrofolate. Tetrahydrofolate + NAD+ <=> Dihydrofolate + NADH + H+ (R00936, EC 1.5.1.3). Catalysed by dihydrofolate reductase: HWI92_13810, HWI92_16565.
  Dihydrofolate <=> Tetrahydrofolate. Tetrahydrofolate + NADP+ <=> Dihydrofolate + NADPH + H+ (R00939, EC 1.5.1.3). Catalysed by dihydrofolate reductase: HWI92_13810, HWI92_16565.
  5,10-Methylenetetrahydrofolate => 5-Methyltetrahydrofolate. 5-Methyltetrahydrofolate + NAD+ <=> 5,10-Methylenetetrahydrofolate + NADH + H+ (R07168, EC 1.5.1.54). Catalysed by methylenetetrahydrofolate reductase (NADH): metF (HWI92_24330).
  5,10-Methenyltetrahydrofolate => Folinic acid. Folinic acid <=> 5,10-Methenyltetrahydrofolate + H2O (R02300, EC 2.1.2.10). Catalysed by glycine cleavage system T protein (aminomethyltransferase): gcvT.
  Folinic acid => 5,10-Methenyltetrahydrofolate. ATP + Folinic acid + H+ <=> ADP + Orthophosphate + 5,10-Methenyltetrahydrofolate (R02301, EC 6.3.3.2). Catalysed by 5-formyltetrahydrofolate cyclo-ligase: HWI92_18460.
  5,10-Methenyltetrahydrofolate => Tetrahydrofolate. 5'-Phosphoribosylglycinamide + 5,10-Methenyltetrahydrofolate + H2O <=> 5'-Phosphoribosyl-N-formylglycinamide + Tetrahydrofolate (R04326, EC 2.1.2.2). Catalysed by phosphoribosylglycinamide formyltransferase 1: purN (HWI92_09280).
  10-Formyltetrahydrofolate => Tetrahydrofolate. 10-Formyltetrahydrofolate + H2O <=> Formate + Tetrahydrofolate (R00944, EC 3.5.1.10). Catalysed by formyltetrahydrofolate deformylase: purU (HWI92_19530).
  10-Formyltetrahydrofolate <=> Tetrahydrofolate. 10-Formyltetrahydrofolate + 5'-Phosphoribosylglycinamide <=> Tetrahydrofolate + 5'-Phosphoribosyl-N-formylglycinamide (R04325, EC 2.1.2.2). Catalysed by phosphoribosylglycinamide formyltransferase 1: purN.
  10-Formyltetrahydrofolate <=> Tetrahydrofolate. 10-Formyltetrahydrofolate + 1-(5'-Phosphoribosyl)-5-amino-4-imidazolecarboxamide <=> Tetrahydrofolate + 1-(5'-Phosphoribosyl)-5-formamido-4-imidazolecarboxamide (R04560, EC 2.1.2.3). Catalysed by phosphoribosylaminoimidazolecarboxamide formyltransferase / IMP cyclohydrolase: purH (HWI92_14470).
  Folate => Tetrahydrofolate. Tetrahydrofolate + 2 NAD+ <=> Folate + 2 NADH + 2 H+ (R00937, EC 1.5.1.3). Catalysed by dihydrofolate reductase: HWI92_13810, HWI92_16565.
  Folate => Tetrahydrofolate. Tetrahydrofolate + 2 NADP+ <=> Folate + 2 NADPH + 2 H+ (R00940, EC 1.5.1.3). Catalysed by dihydrofolate reductase: HWI92_13810, HWI92_16565.
  Folate <=> Dihydrofolate. Dihydrofolate + NAD+ <=> Folate + NADH + H+ (R02235, EC 1.5.1.3). Catalysed by dihydrofolate reductase: HWI92_13810, HWI92_16565.
  Folate <=> Dihydrofolate. Dihydrofolate + NADP+ <=> Folate + NADPH + H+ (R02236, EC 1.5.1.3). Catalysed by dihydrofolate reductase: HWI92_13810, HWI92_16565.

[Other genes on the map]
  gcvP (HWI92_17535): aminomethyl-transferring glycine dehydrogenase [K00281; EC 1.4.4.2]
  lpdA (HWI92_17885): dihydrolipoyl dehydrogenase [K00382; EC 1.8.1.4]
  gcvH (HWI92_15505): glycine cleavage system H protein [K02437]

[Modules complete in this genome]
  Tetrahydrofolate biosynthesis, GTP => THF (M00126)
  Glycine cleavage system (M00621)
